Protein modification > tyrosine sulfation
Lupinus albus, MapMan bin assignment (PLAZA 5.0)

Identifier: 18.6
Parent bin: Protein modification
Child terms with annotated genes: Protein modification > tyrosine sulfation > tyrosyl protein sulfotransferase (2)

Protein modification > tyrosine sulfation > tyrosyl protein sulfotransferase (2):
Lalb_Chr01g0004351, Lalb_Chr19g0137171
